Olfactory transduction - Dasypus novemcinctus (nine-banded armadillo)
KEGG pathway dnm04740
Organism: Dasypus novemcinctus (nine-banded armadillo) (Eukaryotes > Animals > Mammals > other Eutheria)
Genes are placed on KEGG's reference pathway by orthology. The organism may not use every step.
Class: Organismal Systems > Sensory system

Interactions and regulation (reference wiring, genes placed by orthology)
  Key: -> activation, -| inhibition, => induced expression, =| repressed expression, --- binding, -+- dissociation, ..> indirect effect, -/- lost interaction, ... state change.
  OR9I1/105747193 [OLFR] -> GNAL group (GNAL, GNB1, GNG7, GNG13)
  GNAL group -> ADCY3
  ADCY3 -> 3',5'-Cyclic AMP
  3',5'-Cyclic AMP -> CNGA2/CNGA4/CNGB1
  Calcium cation -> ANO2
  Calcium cation -> NCALD (binding/association)
  NCALD -> GUCY2D/101442492 [GUCY2D_E]
  GUCY2D/101442492 [GUCY2D_E] -> 3',5'-Cyclic GMP
  3',5'-Cyclic GMP -> PRKG1/PRKG2; CNGA3
  GRK2/GRK3 -| OR9I1/105747193 [OLFR] (phosphorylation)
  3',5'-Cyclic AMP -> PRKACB/PRKACA/101413809 [PKA]
  PRKACB/PRKACA/101413809 [PKA] -| OR9I1/105747193 [OLFR] (phosphorylation)
  ARRB1/ARRB2 -| OR9I1/105747193 [OLFR] (phosphorylation)
  RGS2 -| ADCY3
  3',5'-Cyclic GMP -> PDE2A
  Calcium cation -> CALML4 group (CALML4, CALM2, CALM1, CALM3, 101430299 [CALM], 101437415 [CALM], 105744587 [CALM]) (binding/association)
  CALML4 group -| CNGA2/CNGA4/CNGB1
  CALML4 group -> CAMK2G group (CAMK2G, CAMK2D, CAMK2A, CAMK2B); PDE1B/PDE1C/PDE1A
  CAMK2G group -| ADCY3 (phosphorylation)

Genes
  GRK2 (101428937): LOW QUALITY PROTEIN: beta-adrenergic receptor kinase 1 [K00910; EC 2.7.11.15]
  GRK3 (101433169): beta-adrenergic receptor kinase 2 [K00910; EC 2.7.11.15]
  CALML4 (101412843): calmodulin-like protein 4 isoform X2 [K02183]
  CALM2 (101416595): calmodulin-2 [K02183]
  CALM1 (101417995): calmodulin-1 [K02183]
  CALM3 (101426965): calmodulin-3 [K02183]
  101430299: calmodulin-like [K02183]
  101437415: calmodulin-like protein 3 [K02183]
  105744587: calmodulin-like [K02183]
  OR9I1 (101445562): olfactory receptor 9I1 [K04257]
  105747193: olfactory receptor-like protein OLF4 [K04257]
  101413809: cAMP-dependent protein kinase type 2 [K04345; EC 2.7.11.11]
  PRKACB (101423692): LOW QUALITY PROTEIN: cAMP-dependent protein kinase catalytic subunit beta [K04345; EC 2.7.11.11]
  PRKACA (101445596): uncharacterized protein LOC101445596 [K04345; EC 2.7.11.11]
  ARRB1 (101428693): beta-arrestin-1 isoform X5 [K04439]
  ARRB2 (101446221): beta-arrestin-2 isoform X1 [K04439]
  CAMK2G (101427403): calcium/calmodulin-dependent protein kinase type II subunit gamma [K04515; EC 2.7.11.17]
  CAMK2D (101438745): calcium/calmodulin-dependent protein kinase type II subunit delta isoform X4 [K04515; EC 2.7.11.17]
  CAMK2A (101442429): calcium/calmodulin-dependent protein kinase type II subunit alpha isoform X2 [K04515; EC 2.7.11.17]
  CAMK2B (101445683): LOW QUALITY PROTEIN: calcium/calmodulin-dependent protein kinase type II subunit beta [K04515; EC 2.7.11.17]
  GNB1 (101420741): guanine nucleotide-binding protein G(I)/G(S)/G(T) subunit beta-1 [K04536]
  GNG7 (101431326): guanine nucleotide-binding protein G(I)/G(S)/G(O) subunit gamma-7 [K04543]
  GNG13 (101427206): guanine nucleotide-binding protein G(I)/G(S)/G(O) subunit gamma-13 [K04547]
  GNAL (101426937): guanine nucleotide-binding protein G(olf) subunit alpha [K04633]
  CNGA2 (101411010): cyclic nucleotide-gated olfactory channel [K04949]
  CNGA3 (101416357): cyclic nucleotide-gated cation channel alpha-3 [K04950]
  CNGA4 (101422031): LOW QUALITY PROTEIN: cyclic nucleotide-gated cation channel alpha-4 [K04951]
  CNGB1 (101445986): cyclic nucleotide-gated cation channel beta-1 [K04952]
  SLC8A1 (101414549): sodium/calcium exchanger 1 [K05849]
  SLC8A2 (101415832): sodium/calcium exchanger 2 [K05849]
  SLC8A3 (101426114): sodium/calcium exchanger 3 [K05849]
  PRKG1 (101417452): cGMP-dependent protein kinase 1 [K07376; EC 2.7.11.12]
  ADCY3 (101411573): adenylate cyclase type 3 [K08043; EC 4.6.1.1]
  GUCY2D (101430783): retinal guanylyl cyclase 1 [K12321; EC 4.6.1.2]
  101442492: olfactory guanylyl cyclase GC-D-like [K12321; EC 4.6.1.2]
  SLC24A4 (101412904): solute carrier family 24 (sodium/potassium/calcium exchanger), member 4 [K13752]
  PDE1B (101418622): calcium/calmodulin-dependent 3',5'-cyclic nucleotide phosphodiesterase 1B isoform X1 [K13755; EC 3.1.4.17]
  PDE1C (101434900): calcium/calmodulin-dependent 3',5'-cyclic nucleotide phosphodiesterase 1C isoform X1 [K13755; EC 3.1.4.17]
  PDE1A (101443661): calcium/calmodulin-dependent 3',5'-cyclic nucleotide phosphodiesterase 1A isoform X1 [K13755; EC 3.1.4.17]
  RGS2 (101443746): regulator of G-protein signaling 2 [K18154]
  PDE2A (101418634): cGMP-dependent 3',5'-cyclic phosphodiesterase [K18283; EC 3.1.4.17]
  PRKG2 (101439805): cGMP-dependent protein kinase 2 [K19477; EC 2.7.11.12]
  ANO2 (101412473): anoctamin-2 [K19497]
  NCALD (101419483): neurocalcin-delta [K19695]
